Isoprenoid biosynthesis in Nostoc PCC 7120 FACHB-418

Genome GCF_000009705.1 (Cyanobacteriota); 11 of 18 orthologous groups present.

- GpsA, Glycerol-3-phosphate dehydrogenase (COG0240; EC 1.1.1.94): PCC7120DELTA_RS10260 (WP_010995862.1, 307 aa)
- GldA, Glycerol dehydrogenase (COG0371; EC 1.1.1.6): PCC7120DELTA_RS15590 (WP_010996917.1, 396 aa)
- Idi, Isopentenyldiphosphate isomerase (COG1443; EC 5.3.3.2): PCC7120DELTA_RS30110 (WP_044523685.1, 169 aa)
- LldD, Isopentenyl-diphosphate delta-isomerase (COG1304; EC 5.3.3.2): PCC7120DELTA_RS02820 (WP_010994347.1, 365 aa), PCC7120DELTA_RS24595 (WP_010998723.1, 350 aa)
- Dxr, 1-deoxy-D-xylulose 5-phosphate reductoisomerase (COG0743; EC 1.1.1.267): PCC7120DELTA_RS23435 (WP_044523268.1, 398 aa)
- IspA, Geranylgeranyl pyrophosphate synthase (COG0142; EC 2.5.1.10): PCC7120DELTA_RS02455 (WP_010994273.1, 323 aa), PCC7120DELTA_RS03040 (WP_010994390.1, 309 aa)
- IspD, 2-C-methyl-D-erythritol 4-phosphate cytidylyltransferase (COG1211; EC 2.7.7.60): PCC7120DELTA_RS27395 (WP_010999291.1, 228 aa)
- IspE, 4-diphosphocytidyl-2-C-methyl-D-erythritol 2-phosphate synthase (COG1947; EC 2.7.1.148): PCC7120DELTA_RS17920 (WP_010997381.1, 317 aa)
- IspF, 2-C-methyl-D-erythritol 2,4-cyclodiphosphate synthase (COG0245; EC 4.6.1.12): PCC7120DELTA_RS21120 (WP_010998024.1, 165 aa)
- IspG, 4-hydroxy-3-methylbut-2-enyl diphosphate synthase IspG/GcpE (COG0821; EC 1.17.7.1;EC 1.17.7.3): PCC7120DELTA_RS14335 (WP_010996657.1, 408 aa)
- IspH, 4-Hydroxy-3-methylbut-2-enyl diphosphate reductase IspH (COG0761; EC 1.17.7.4): PCC7120DELTA_RS06785 (WP_010995159.1, 402 aa)
Not found in this genome: GlpA (COG0578), DAK1 (COG2376), PksG (COG3425), HMG1 (COG1257), ERG12 (COG1577), ERG8 (COG3890), MVD1 (COG3407)
